Glycine, serine and threonine metabolism - Lacticaseibacillus parahuelsenbergensis
KEGG pathway lpah00260
Organism: Lacticaseibacillus parahuelsenbergensis (Prokaryotes > Bacteria > Bacilli > Lacticaseibacillus)
Projected from a reference pathway through KEGG orthologs, so not all of it need apply to this organism.
Only part of this genome's gene assignments is listed here.
Class: Metabolism > Amino acid metabolism

[Reactions]
  L-Homoserine => O-Phospho-L-homoserine. ATP + L-Homoserine <=> ADP + O-Phospho-L-homoserine (R01771, EC 2.7.1.39). Catalysed by homoserine kinase: thrB (LACPH_001974).
  O-Phospho-L-homoserine => L-Threonine. O-Phospho-L-homoserine + H2O <=> L-Threonine + Orthophosphate (R01466, EC 4.2.3.1). Catalysed by threonine synthase: thrC (LACPH_001975).
  Glycine <=> L-Serine. 5,10-Methylenetetrahydrofolate + Glycine + H2O <=> Tetrahydrofolate + L-Serine (R00945, EC 2.1.2.1). Catalysed by glycine hydroxymethyltransferase: glyA (LACPH_001083).
  L-Serine => Pyruvate. L-Serine <=> Pyruvate + Ammonia (R00220, EC 4.3.1.17, 4.3.1.19). Catalysed by L-serine dehydratase: sdaAB (LACPH_001120), sdaAA (LACPH_001121); threonine dehydratase: tdcB (LACPH_002001).
  Dihydrolipoylprotein => Lipoylprotein. Dihydrolipoylprotein + NAD+ <=> Lipoylprotein + NADH + H+ (R03815, EC 1.8.1.4). Catalysed by dihydrolipoyl dehydrogenase: lpdA (LACPH_001218).
  L-Threonine => 2-Oxobutanoate. L-Threonine <=> 2-Oxobutanoate + Ammonia (R00996, EC 4.3.1.19). Catalysed by threonine dehydratase: tdcB.
  2-Phospho-D-glycerate <=> 3-Phospho-D-glycerate (R01518, EC 5.4.2.11). Catalysed by 2,3-bisphosphoglycerate-dependent phosphoglycerate mutase: LACPH_001956.
